A KEGG organism pathway
Organism: Anaeromyxobacter dehalogenans 2CP-1 (Prokaryotes > Bacteria > Myxococcota > Anaeromyxobacter)
Genes are placed on KEGG's reference pathway by orthology. The organism may not use every step.

Reactions:
L-Alanine <=> D-Alanine (R00401, EC 5.1.1.1). Catalysed by alanine racemase: A2cp1_3576.
D-Alanine => D-Alanyl-D-alanine. ATP + 2 D-Alanine <=> ADP + Orthophosphate + D-Alanyl-D-alanine (R01150, EC 6.3.2.4). Catalysed by D-alanine-D-alanine ligase: A2cp1_1506, A2cp1_3914.
L-Aspartate <=> D-Aspartate (R00491, EC 5.1.1.13). Catalysed by aspartate racemase: A2cp1_0557.
D-Glutamine => D-Glutamate. D-Glutamine + H2O <=> D-Glutamate + Ammonia (R01579, EC 3.5.1.2). Catalysed by phosphoribosylformylglycinamidine synthase subunit PurQ / glutaminase: A2cp1_3982.
D-Glutamate => UDP-N-acetylmuramoyl-L-alanyl-D-glutamate. ATP + UDP-N-acetylmuramoyl-L-alanine + D-Glutamate <=> ADP + Orthophosphate + UDP-N-acetylmuramoyl-L-alanyl-D-glutamate (R02783, EC 6.3.2.9). Catalysed by UDP-N-acetylmuramoylalanine--D-glutamate ligase: A2cp1_3909.
L-Glutamate <=> D-Glutamate (R00260, EC 5.1.1.3). Catalysed by glutamate racemase: A2cp1_0699.
D-Cysteine => Pyruvate. D-Cysteine + H2O <=> Hydrogen sulfide + Ammonia + Pyruvate (R01874, EC 4.4.1.15). Catalysed by D-cysteine desulfhydrase: A2cp1_2515.
D-Proline => 5-Aminopentanoate. 5-Aminopentanoate <=> D-Proline (R02825, EC 1.21.4.1). Catalysed by D-proline reductase (dithiol) PrdB: A2cp1_1279.
LL-2,6-Diaminoheptanedioate <=> meso-2,6-Diaminoheptanedioate (R02735, EC 5.1.1.7). Catalysed by diaminopimelate epimerase: A2cp1_0597.
meso-2,6-Diaminoheptanedioate => L-Lysine. meso-2,6-Diaminoheptanedioate <=> L-Lysine + CO2 (R00451, EC 4.1.1.20). Catalysed by diaminopimelate decarboxylase: A2cp1_4218.
D-Lysine <=> (2R,5S)-2,5-Diaminohexanoate (R02852, EC 5.4.3.3). Catalysed by beta-lysine 5,6-aminomutase alpha subunit: A2cp1_2472; beta-lysine 5,6-aminomutase beta subunit: A2cp1_2470.

Compounds on the reference map, across all species:
Pyruvate; L-Glutamate; 2-Oxoglutarate; Oxaloacetate; Glycine; L-Alanine; L-Lysine; L-Aspartate; L-Arginine; L-Glutamine; L-Serine; L-Methionine; L-Ornithine; L-Phenylalanine; Acetaldehyde; L-Cysteine; D-Alanine; Putrescine; L-Histidine; L-Proline; Phenylpyruvate; L-Threonine; D-Glutamate; D-Aspartate; 5-Aminopentanoate; 2,5-Dioxopentanoate; D-Ornithine; N-Acetyl-L-glutamate; LL-2,6-Diaminoheptanedioate; meso-2,6-Diaminoheptanedioate; UDP-N-acetylmuramoyl-L-alanyl-D-glutamate; D-Lysine; D-Serine; D-Proline; D-Arginine; D-Cysteine; D-Glutamine; D-Threonine; D-Methionine; D-Alanyl-D-alanine; 5-Amino-2-oxopentanoic acid; Hydroxyproline; 4-Methylthio-2-oxobutanoic acid; Bacitracin; Cadaverine; D-Lombricine; 5-Oxo-D-proline; D-Phenylalanine; N-Phospho-D-lombricine; 6-Amino-2-oxohexanoate; 2-Amino-4-oxopentanoic acid; cis-4-Hydroxy-D-proline; 1-Pyrroline-2-carboxylate; 5-Guanidino-2-oxopentanoate; 5-D-Glutamyl-D-glutamyl-peptide; (2R,4S)-2,4-Diaminopentanoate; O-D-Alanyl-poly(ribitol phosphate); 1-Pyrroline-4-hydroxy-2-carboxylate; D-Alanyl-alanyl-poly(glycerolphosphate); (2R,5S)-2,5-Diaminohexanoate; N-Acetyl-D-phenylalanine; 2-Amino-5-oxohexanoate; Linatine; 2-Oxo-4-hydroxy-5-aminovalerate; Pyrrole-2-carboxylate; D-Histidine; Staphylopine; (2S)-2-Amino-4-{[(1R)-1-carboxy-2-(1H-imidazol-4-yl)ethyl]amino}butanoate; N-Acetyl-D-glutamate

The pathway described above: D-Amino acid metabolism - Anaeromyxobacter dehalogenans 2CP-1
KEGG pathway acp00470
Class: Metabolism > Metabolism of other amino acids

Related pathways:
Glycolysis / Gluconeogenesis; Citrate cycle (TCA cycle); Alanine, aspartate and glutamate metabolism; Glycine, serine and threonine metabolism; Cysteine and methionine metabolism; Lysine biosynthesis; Lysine degradation; Arginine and proline metabolism; Histidine metabolism; Phenylalanine metabolism; Peptidoglycan biosynthesis; Pyruvate metabolism
